# Flagellar assembly - Alistipes communis
KEGG pathway acou02040
Organism: Alistipes communis (Prokaryotes > Bacteria > Bacteroidota > Alistipes)
Projected from a reference pathway through KEGG orthologs, so not all of it need apply to this organism.
Class: Cellular Processes > Cell motility

[Genes]
* A5CBH24_23920: RNA polymerase sigma factor RpoD [K03086]
* rpoN (A5CBH24_05920): RNA polymerase sigma-54 factor [K03092]
